A KEGG organism pathway
Organism: Pseudarthrobacter quantipunctorum (Prokaryotes > Bacteria > Actinomycetota > Pseudarthrobacter)
Genes are placed on KEGG's reference pathway by orthology. The organism may not use every step.
Only part of this genome's gene assignments is listed here.

Reactions:
* Formaldehyde => Formate. Formaldehyde + NAD+ + H2O <=> Formate + NADH + H+ (R00604, EC 1.2.1.46). Catalysed by glutathione-independent formaldehyde dehydrogenase: fdhA (WHH00_01680), fdhA (WHH00_14320).
* trans-3-Chloro-2-propene-1-ol => trans-3-Chloroallyl aldehyde. trans-3-Chloro-2-propene-1-ol + NAD+ <=> trans-3-Chloroallyl aldehyde + NADH + H+ (R05233, EC 1.1.1.1). Catalysed by alcohol dehydrogenase, propanol-preferring: WHH00_08175.
* cis-3-Chloro-2-propene-1-ol => cis-3-Chloroallyl aldehyde. cis-3-Chloro-2-propene-1-ol + NAD+ <=> cis-3-Chloroallyl aldehyde + NADH + H+ (R05234, EC 1.1.1.1). Catalysed by alcohol dehydrogenase, propanol-preferring: WHH00_08175.

The pathway described above: Chloroalkane and chloroalkene degradation - Pseudarthrobacter quantipunctorum
KEGG pathway pqa00625
Class: Metabolism > Xenobiotics biodegradation and metabolism
